Glycine biosynthesis in Siminovitchia acidinfaciens

Class: Amino-acid biosynthesis. Proteins placed by automatic annotation (unreviewed entries).

Sub-pathway: glycine from L-serine
Step 1 of 1: glycine hydroxymethyltransferase (EC 2.1.2.1). Genes: glyA (D4T97_006860, A0A429Y4W6), glyA (D4T97_000800, A0A429Y8K5)
  (6R)-5,10-methylene-5,6,7,8-tetrahydrofolate + glycine + H2O = (6S)-5,6,7,8-tetrahydrofolate + L-serine [RHEA:15481]
